Redox homeostasis > thiol-based redox regulation > thioredoxin activities > plastidial thioredoxin (CDSP32)
Erigeron canadensis, MapMan bin assignment (PLAZA 5.0)

Identifier: 10.4.3.10
Parent bin: Redox homeostasis > thiol-based redox regulation > thioredoxin activities

Genes assigned to this bin (1):
- ECA232G2943
